Fatty acid beta-oxidation in Botryotinia calthae

Class: Lipid metabolism. Proteins placed by automatic annotation (unreviewed entries).

Member: enoyl-CoA hydratase 2 (EC 4.2.1.119); (3R)-hydroxyacyl-CoA dehydrogenase (EC 1.1.1.n12). Genes: BOTCAL_0025g00100 (A0A4Y8DGE7)
  a (3R)-3-hydroxyacyl-CoA = a (2E)-enoyl-CoA + H2O [RHEA:26526]
  a (3R)-3-hydroxyacyl-CoA + NAD(+) = a 3-oxoacyl-CoA + NADH + H(+) [RHEA:32711]
Other members. Genes: BOTCAL_0279g00200 (A0A4Y8CVB0)
